Organism: Flavobacterium gillisiae. Proteins placed by automatic annotation (unreviewed entries).

Sub-pathway: pyridoxal 5'-phosphate from pyridoxine 5'-phosphate
Step 1 of 1: pyridoxal 5'-phosphate synthase (EC 1.4.3.5). Genes: pdxH (SAMN05443667_107247, A0A1H4DHF8)
  pyridoxine 5'-phosphate + O2 = pyridoxal 5'-phosphate + H2O2 [RHEA:15149]
  pyridoxamine 5'-phosphate + O2 + H2O = pyridoxal 5'-phosphate + H2O2 + NH4(+) [RHEA:15817]

Pathway: pyridoxal 5'-phosphate salvage (cofactor metabolism) in Flavobacterium gillisiae.
